2026100.4 (emmamglass/bacterialvaginosis_interactions): Peptidoglycan biosynthesis
Organism: Gardnerella kenyensis
8 reactions and 6 genes.
The model file names no subsystems; reactions are grouped by the subsystem or pathway that their identifiers have in BiGG, VMH, KEGG or MetaCyc, so a group may be only a fragment of its pathway.
Identifiers like slac:SKTS_14590 are KEGG genes, often of other species, which seem to stand in for this genome's matching genes.

1. Udp-N-Acetylmuramoyl-L-Alanyl-D-Glutamyl-L-Lysine:Alanyl-D-Alanine Ligase (Adp-Forming) (rxn03140_c), EC 6.3.2.10
   UDP-N-acetylmuramoyl-L-alanyl-D-glutamyl-L-lysine + ATP + Ala-Ala <-> UDP-N-acetylmuramoyl-L-alanyl-D-glutamyl-L-lysyl-D-alanyl-D-alanine + ADP + Phosphate + H+  (cytosol)
   Genes: slac:SKTS_14590 or gva:HMPREF0424_1105

2. Undecaprenyl-diphosphate phosphohydrolase (rxn03901_c), EC 3.6.1.27
   Bactoprenyl diphosphate + H2O -> Phosphate + 2 H+ + Undecaprenylphosphate  (cytosol)
   Genes: ocn:CUC15_17785

3. Udpmurac(Oyl-L-Ala-D-Gamma-Glu-L-Lys-D-Ala-D-Ala):Undecaprenyl-Phosphate Phospho-N-Acetylmuramoyl-Pentapeptide-Transferase (rxn03903_c), EC 2.7.8.13
   Undecaprenylphosphate + UDPMurAc(oyl-L-Ala-D-gamma-Glu-L-Lys-D-Ala-D-Ala) <-> MurAc(oyl-L-Ala-D-gamma-Glu-L-Lys-D-Ala-D-Ala)-diphospho- undecaprenol + UMP  (cytosol)
   Genes: gva:HMPREF0424_1104

4. Udp-N-Acetylmuramoyl-L-Alanyl-Gamma-D-Glutamyl-Meso-2,6-Diaminopimeloyl-D-Alanyl-D-Alanine:Undecaprenyl-Phosphate Phospho-N-Acetylmuramoyl-Pentapeptide-Transferase (rxn03904_c), EC 2.7.8.13
   Undecaprenylphosphate + UDP-N-acetylmuramoyl-L-alanyl-D-glutamyl-6-carboxy-L-lysyl-D-alanyl- D-alanine <-> Undecaprenyl-diphospho-N-acetylmuramoyl-L-alanyl-D-glutamyl-meso-2-6-diaminopimeloyl-D-alanyl-D-alanine + UMP  (cytosol)
   Genes: gva:HMPREF0424_1104

5. Udp-N-Acetyl-D-Glucosamine:Undecaprenyl-Diphospho-N-Acetylmuramoyl-L-Alanyl-Gamma-D-Glutamyl-Meso-2,6-Diaminopimeloyl-D-Alanyl-D-Alanine 4-Beta-N-Acetylglucosaminlytransferase (rxn03408_c), EC 2.4.1.227
   Undecaprenyl-diphospho-N-acetylmuramoyl-L-alanyl-D-glutamyl-meso-2-6-diaminopimeloyl-D-alanyl-D-alanine + UDP-N-acetylglucosamine <-> Undecaprenyl-diphospho-N-acetylmuramoyl--N-acetylglucosamine-L-ala-D-glu-meso-2-6-diaminopimeloyl-D-ala-D-ala + UDP  (cytosol)
   Genes: gva:HMPREF0424_1101 or lxy:O159_16300

6. Udp-N-Acetyl-D-Glucosamine:N-Acetyl-Alpha-D-Muramyl(Oyl-L-Ala-Gamma-D-Glu-L-Lys-D-Ala-D-Ala)-Diphosphoundecaprenol 4-Beta-N-Acetylglucosaminlytransferase (rxn03933_c), EC 2.4.1.227
   UDP-N-acetylglucosamine + MurAc(oyl-L-Ala-D-gamma-Glu-L-Lys-D-Ala-D-Ala)-diphospho- undecaprenol <-> Undecaprenyl-diphospho-N-acetylmuramoyl-(N-acetylglucosamine)-L-alanyl-gamma-D-glutamyl-L-lysyl-D-alanyl-D-alanine + UDP  (cytosol)
   Genes: gva:HMPREF0424_1101 or lxy:O159_16300

7. UDP-N-acetylmuramoyl-L-alanyl-D-glutamate:L-lysine ligase (rxn02010_c), EC 6.3.2.7
   ATP + L-Lysine + UDP-N-acetylmuramoyl-L-alanyl-D-glutamate -> UDP-N-acetylmuramoyl-L-alanyl-gamma-D-glutamyl-L-lysine + ADP + Phosphate + H+  (cytosol)

8. UDP-N-acetylmuramoyl-L-alanyl-D-glutamyl-L-lysine:alanyl-D-alanine (rxn03141_c), EC 6.3.2.10
   UDP-N-acetylmuramoyl-L-alanyl-gamma-D-glutamyl-L-lysine + ATP + Ala-Ala -> UDPMurAc(oyl-L-Ala-D-gamma-Glu-L-Lys-D-Ala-D-Ala) + ADP + Phosphate + H+  (cytosol)